Pathway: Folate biosynthesis - Sporosarcina trichiuri
KEGG pathway strb00790
Organism: Sporosarcina trichiuri (Prokaryotes > Bacteria > Bacilli > Sporosarcina)
The steps and any description are KEGG's general ones. This genome's genes are matched to them by orthology.
Only part of this genome's gene assignments is listed here.
Class: Metabolism > Metabolism of cofactors and vitamins

Reactions
* GTP => Formamidopyrimidine nucleoside triphosphate. GTP + H2O <=> Formamidopyrimidine nucleoside triphosphate (R00428, EC 3.5.4.16). Catalysed by GTP cyclohydrolase IA: folE (QWT68_06345).
* Formamidopyrimidine nucleoside triphosphate => 2,5-Diaminopyrimidine nucleoside triphosphate. Formamidopyrimidine nucleoside triphosphate + H2O <=> 2,5-Diaminopyrimidine nucleoside triphosphate + Formate (R05046, EC 3.5.4.16). Catalysed by GTP cyclohydrolase IA: folE.
* 2,5-Diaminopyrimidine nucleoside triphosphate <=> 2,5-Diamino-6-(5'-triphosphoryl-3',4'-trihydroxy-2'-oxopentyl)-amino-4-oxopyrimidine (R05048, EC 3.5.4.16). Catalysed by GTP cyclohydrolase IA: folE.
* 2,5-Diamino-6-(5'-triphosphoryl-3',4'-trihydroxy-2'-oxopentyl)-amino-4-oxopyrimidine => 7,8-Dihydroneopterin 3'-triphosphate. 7,8-Dihydroneopterin 3'-triphosphate + H2O <=> 2,5-Diamino-6-(5'-triphosphoryl-3',4'-trihydroxy-2'-oxopentyl)-amino-4-oxopyrimidine (R04639, EC 3.5.4.16). Catalysed by GTP cyclohydrolase IA: folE.
* 7,8-Dihydroneopterin => 6-(Hydroxymethyl)-7,8-dihydropterin. 7,8-Dihydroneopterin <=> Glycolaldehyde + 6-(Hydroxymethyl)-7,8-dihydropterin (R03504, EC 4.1.2.25). Catalysed by 7,8-dihydroneopterin aldolase/epimerase/oxygenase: folB (QWT68_11665).
* 6-(Hydroxymethyl)-7,8-dihydropterin => 6-Hydroxymethyl-7,8-dihydropterin diphosphate. ATP + 6-(Hydroxymethyl)-7,8-dihydropterin <=> AMP + 6-Hydroxymethyl-7,8-dihydropterin diphosphate (R03503, EC 2.7.6.3). Catalysed by 2-amino-4-hydroxy-6-hydroxymethyldihydropteridine diphosphokinase: folK (QWT68_11660).
* 6-(Hydroxymethyl)-7,8-dihydropterin => Dihydropteroate. 6-(Hydroxymethyl)-7,8-dihydropterin + 4-Aminobenzoate <=> Dihydropteroate + H2O (R03066, EC 2.5.1.15). Catalysed by dihydropteroate synthase: folP (QWT68_11670).
* 6-Hydroxymethyl-7,8-dihydropterin diphosphate => Dihydropteroate. 6-Hydroxymethyl-7,8-dihydropterin diphosphate + 4-Aminobenzoate <=> Diphosphate + Dihydropteroate (R03067, EC 2.5.1.15). Catalysed by dihydropteroate synthase: folP.
* GTP => (8S)-3',8-Cyclo-7,8-dihydroguanosine 5'-triphosphate. GTP + S-Adenosyl-L-methionine + Reduced acceptor <=> (8S)-3',8-Cyclo-7,8-dihydroguanosine 5'-triphosphate + 5'-Deoxyadenosine + L-Methionine + Acceptor (R09394, EC 4.1.99.22). Catalysed by GTP 3',8-cyclase: moaA (QWT68_11085).
* (8S)-3',8-Cyclo-7,8-dihydroguanosine 5'-triphosphate => Precursor Z. (8S)-3',8-Cyclo-7,8-dihydroguanosine 5'-triphosphate + H2O <=> Precursor Z + Diphosphate (R11372, EC 4.6.1.17). Catalysed by cyclic pyranopterin monophosphate synthase: moaC (QWT68_11115).
* 7,8-Dihydroneopterin => 7,8-Dihydroxanthopterin. 7,8-Dihydroneopterin + Oxygen <=> 7,8-Dihydroxanthopterin + Formate + Glycolaldehyde (R11037, EC 1.13.11.81). Catalysed by 7,8-dihydroneopterin aldolase/epimerase/oxygenase: folB.
* 7,8-Dihydroneopterin <=> 7,8-Dihydromonapterin (R11073, EC 5.1.99.8). Catalysed by 7,8-dihydroneopterin aldolase/epimerase/oxygenase: folB.
